Siroheme biosynthesis in Maledivibacter halophilus

Class: Porphyrin-containing compound metabolism. Proteins placed by automatic annotation (unreviewed entries).

Sub-pathway: sirohydrochlorin from precorrin-2
Step 1 of 1: precorrin-2 dehydrogenase (EC 1.3.1.76). Genes: SAMN02194393_02883 (A0A1T5LHZ8)
  precorrin-2 + NAD(+) = sirohydrochlorin + NADH + 2 H(+) [RHEA:15613]
